Receptor: pth2ra
Organism: Danio rerio

Ligands in cell-cell communication lists:
1. pth1b: listed by CellChatDB, ConnectomeDB2025; PTH signalling; secreted signaling; KEGG: mmu04080; inferred from the human pair; PMID 7797535, 9482662
2. pth2 (Tuberoinfundibular peptide of 39 residues): listed by CellChatDB, ConnectomeDB2025; PTH signalling; secreted signaling; KEGG: mmu04080; inferred from the human pair; PMID 10854439, 11159842, 11602681
3. pth1a: listed by CellChatDB; PTH signalling; secreted signaling; KEGG: mmu04080
4. pthlha: listed by ConnectomeDB2025; inferred from the human pair; PMID 8702701